Organism: Solanum pennellii
Source: PlantRegMap (part 1 of 2)
Method: promoter scan with the factor's binding motif, no further support

Genes with the motif in their promoter (2183):
Sopen02g015540 Sopen08g013910 Sopen07g033710 Sopen12g004850 Sopen09g017600 Sopen10g008850 Sopen02g012800 Sopen05g027250 Sopen01g020130 Sopen04g002160 Sopen02g013540 Sopen11g013250 Sopen10g005750 Sopen01g030870 Sopen12g009330 Sopen08g001450 Sopen06g029460 Sopen09g004430 Sopen01g050680 Sopen08g006710 Sopen12g001320 Sopen06g008210 Sopen01g018590 Sopen08g012190 Sopen08g027770
Sopen01g048340 Sopen12g025200 Sopen10g029850 Sopen02g009890 Sopen02g023450 Sopen04g030070 Sopen07g011610 Sopen07g026030 Sopen03g004970 Sopen11g020670 Sopen12g033500 Sopen07g023920 Sopen09g010460 Sopen06g023910 Sopen08g017730 Sopen01g017180 Sopen06g002780 Sopen11g001850 Sopen03g010900 Sopen02g003400 Sopen12g002430 Sopen01g009630 Sopen12g017390 Sopen06g022950 Sopen01g010980
Sopen08g007050 Sopen12g018620 Sopen11g010930 Sopen10g016680 Sopen09g033900 Sopen02g014620 Sopen11g014170 Sopen01g043200 Sopen12g016360 Sopen08g011380 Sopen00g008430 Sopen07g013920 Sopen11g001860 Sopen00g007400 Sopen02g031010 Sopen05g004010 Sopen08g022390 Sopen01g006260 Sopen06g014940 Sopen04g014280 Sopen06g021510 Sopen04g022490 Sopen06g023710 Sopen07g027490 Sopen00g011190
Sopen08g007570 Sopen09g010850 Sopen10g015410 Sopen05g002220 Sopen03g031440 Sopen05g028040 Sopen04g012520 Sopen01g011260 Sopen06g027400 Sopen08g012780 Sopen05g016520 Sopen08g010990 Sopen09g036040 Sopen02g007760 Sopen08g005390 Sopen05g012830 Sopen09g031880 Sopen12g002330 Sopen05g030380 Sopen08g005510 Sopen03g023820 Sopen07g034490 Sopen06g032280 Sopen03g013540 Sopen07g031560
Sopen10g033240 Sopen05g032530 Sopen04g027670 Sopen02g005760 Sopen06g013840 Sopen06g015560 Sopen01g012570 Sopen04g034960 Sopen04g024220 Sopen01g034330 Sopen12g020770 Sopen09g006550 Sopen12g021200 Sopen07g030470 Sopen01g010390 Sopen03g031950 Sopen10g010400 Sopen03g029410 Sopen01g016640 Sopen04g010410 Sopen04g010700 Sopen09g007200 Sopen05g022210 Sopen11g029600 Sopen07g004110
Sopen10g001520 Sopen03g011020 Sopen04g034150 Sopen10g033510 Sopen06g019720 Sopen04g035270 Sopen09g035450 Sopen06g017050 Sopen05g015920 Sopen03g002650 Sopen04g004310 Sopen12g009050 Sopen01g027070 Sopen10g031140 Sopen05g018220 Sopen01g041750 Sopen01g034170 Sopen07g013760 Sopen09g007590 Sopen01g039860 Sopen12g004830 Sopen03g017490 Sopen12g025790 Sopen10g006480 Sopen05g032060
Sopen01g030420 Sopen02g006760 Sopen10g030100 Sopen03g013590 Sopen04g005810 Sopen11g019470 Sopen12g021140 Sopen10g002350 Sopen10g026440 Sopen12g027220 Sopen03g020190 Sopen06g009790 Sopen03g007890 Sopen02g021790 Sopen02g015210 Sopen06g024270 Sopen06g015290 Sopen02g028310 Sopen08g014430 Sopen08g019000 Sopen10g032890 Sopen12g017330 Sopen12g001040 Sopen01g050590 Sopen09g024420
Sopen02g024370 Sopen02g033380 Sopen11g021770 Sopen08g013300 Sopen06g030830 Sopen04g028550 Sopen01g016660 Sopen05g022410 Sopen12g033430 Sopen12g017610 Sopen06g032850 Sopen02g004570 Sopen11g005120 Sopen02g001410 Sopen06g034790 Sopen10g030480 Sopen12g017720 Sopen01g008300 Sopen10g022290 Sopen06g010460 Sopen03g016190 Sopen05g006090 Sopen11g013570 Sopen01g007100 Sopen05g003750
Sopen12g031110 Sopen04g015740 Sopen01g042300 Sopen10g020360 Sopen06g032930 Sopen07g020560 Sopen03g002690 Sopen05g010910 Sopen11g017140 Sopen07g009130 Sopen12g002950 Sopen12g010270 Sopen07g012260 Sopen04g013330 Sopen04g020770 Sopen01g003320 Sopen11g003780 Sopen03g014310 Sopen10g012550 Sopen02g015470 Sopen02g026600 Sopen07g014860 Sopen02g022460 Sopen00g003940 Sopen11g006450
Sopen09g029300 Sopen07g011810 Sopen05g001270 Sopen06g029410 Sopen07g029060 Sopen04g028180 Sopen12g019690 Sopen12g004930 Sopen03g041350 Sopen05g004480 Sopen02g011190 Sopen01g022380 Sopen04g030200 Sopen03g009370 Sopen07g006770 Sopen03g041040 Sopen03g032060 Sopen03g014700 Sopen12g004020 Sopen10g011740 Sopen07g014600 Sopen01g046370 Sopen04g033760 Sopen12g010510 Sopen04g031970
Sopen09g001900 Sopen02g025210 Sopen09g018430 Sopen07g016560 Sopen12g015760 Sopen02g004480 Sopen04g031090 Sopen10g030520 Sopen08g009320 Sopen11g006210 Sopen05g011110 Sopen05g001910 Sopen11g019390 Sopen04g034080 Sopen09g034640 Sopen01g019980 Sopen11g021820 Sopen10g021410 Sopen03g023110 Sopen06g025580 Sopen02g022790 Sopen07g008300 Sopen11g007340 Sopen04g034070 Sopen01g042880
Sopen01g021120 Sopen12g009840 Sopen08g019220 Sopen11g022700 Sopen05g034760 Sopen11g021870 Sopen03g027900 Sopen02g031380 Sopen11g009640 Sopen04g030020 Sopen01g013750 Sopen06g012990 Sopen04g034290 Sopen06g010710 Sopen07g034450 Sopen12g009800 Sopen09g035790 Sopen10g005260 Sopen02g039190 Sopen08g014780 Sopen07g023890 Sopen10g007810 Sopen06g005570 Sopen04g036100 Sopen12g003270
Sopen07g007820 Sopen08g015530 Sopen01g011710 Sopen04g017360 Sopen08g002670 Sopen10g013910 Sopen07g003860 Sopen01g029230 Sopen05g015120 Sopen02g007390 Sopen12g023820 Sopen07g023610 Sopen12g021900 Sopen07g003840 Sopen05g018740 Sopen05g023200 Sopen01g028510 Sopen09g030950 Sopen10g001430 Sopen02g029330 Sopen10g015830 Sopen09g034670 Sopen07g008400 Sopen09g009000 Sopen01g023280
Sopen07g002190 Sopen08g016990 Sopen08g007400 Sopen02g014750 Sopen08g028650 Sopen10g032290 Sopen09g005400 Sopen02g008480 Sopen09g035810 Sopen12g027020 Sopen09g024870 Sopen03g041370 Sopen05g024560 Sopen05g023020 Sopen12g002820 Sopen05g018880 Sopen03g032080 Sopen05g019900 Sopen02g013720 Sopen07g007940 Sopen10g011850 Sopen06g008770 Sopen03g012370 Sopen02g037920 Sopen01g030830
Sopen10g002140 Sopen07g024200 Sopen06g034800 Sopen01g012290 Sopen04g032240 Sopen10g007360 Sopen12g001500 Sopen09g025460 Sopen12g010100 Sopen10g008730 Sopen12g001440 Sopen07g015450 Sopen05g010900 Sopen06g022760 Sopen07g008740 Sopen07g020710 Sopen10g018310 Sopen09g006520 Sopen12g031560 Sopen08g027250 Sopen01g020120 Sopen03g008320 Sopen12g032340 Sopen10g009910 Sopen01g030900
Sopen06g003950 Sopen00g007620 Sopen08g026840 Sopen01g004300 Sopen03g023720 Sopen02g015890 Sopen10g001720 Sopen04g029140 Sopen02g023190 Sopen02g016330 Sopen06g024200 Sopen08g023460 Sopen06g012850 Sopen01g049300 Sopen04g020240 Sopen05g010560 Sopen04g031170 Sopen02g025340 Sopen02g004880 Sopen04g020040 Sopen01g004750 Sopen05g033390 Sopen09g012800 Sopen05g011400 Sopen07g033980
Sopen04g033430 Sopen12g003280 Sopen10g022340 Sopen11g006080 Sopen02g003000 Sopen03g015020 Sopen09g002750 Sopen04g004880 Sopen09g024300 Sopen12g006520 Sopen00g013400 Sopen11g023330 Sopen10g029970 Sopen02g023870 Sopen10g004290 Sopen12g015690 Sopen10g018380 Sopen01g009400 Sopen11g007820 Sopen01g023250 Sopen10g016850 Sopen07g025150 Sopen01g011460 Sopen07g011280 Sopen01g053340
Sopen11g005610 Sopen03g034590 Sopen01g036530 Sopen08g017800 Sopen03g031360 Sopen09g003030 Sopen10g005460 Sopen07g010350 Sopen04g002950 Sopen03g030170 Sopen05g012590 Sopen02g003910 Sopen06g034440 Sopen04g012030 Sopen02g037040 Sopen01g040980 Sopen04g021770 Sopen02g021660 Sopen06g028680 Sopen06g018240 Sopen06g030070 Sopen07g015810 Sopen06g032260 Sopen10g032360 Sopen10g022310
Sopen01g052070 Sopen04g008900 Sopen01g021790 Sopen12g004840 Sopen09g011310 Sopen10g031740 Sopen02g007790 Sopen10g007520 Sopen10g033980 Sopen10g020720 Sopen02g034590 Sopen03g005670 Sopen06g005630 Sopen01g003120 Sopen07g021410 Sopen06g010870 Sopen02g006660 Sopen05g017960 Sopen08g029890 Sopen10g002830 Sopen03g003400 Sopen06g002640 Sopen03g032440 Sopen11g024880 Sopen03g034640
Sopen02g030540 Sopen08g012880 Sopen09g030070 Sopen04g022140 Sopen11g013520 Sopen01g025700 Sopen06g027680 Sopen01g029270 Sopen03g009580 Sopen08g030330 Sopen12g031820 Sopen03g040680 Sopen03g001070 Sopen06g032360 Sopen06g025930 Sopen01g028110 Sopen09g031350 Sopen01g008100 Sopen02g015490 Sopen07g010400 Sopen05g014170 Sopen06g035670 Sopen03g004990 Sopen12g014120 Sopen05g020790
Sopen05g017860 Sopen09g012540 Sopen10g014610 Sopen11g001910 Sopen01g030470 Sopen12g033090 Sopen00g001090 Sopen03g004910 Sopen06g027810 Sopen10g030970 Sopen11g024140 Sopen08g023830 Sopen05g002650 Sopen02g009800 Sopen03g034780 Sopen05g001840 Sopen04g001020 Sopen04g035290 Sopen07g005190 Sopen05g014620 Sopen08g023890 Sopen12g031790 Sopen12g002880 Sopen10g008510 Sopen01g017510
Sopen06g021890 Sopen04g020390 Sopen03g018470 Sopen01g019260 Sopen08g013190 Sopen02g039220 Sopen07g023960 Sopen07g023440 Sopen11g010150 Sopen05g005070 Sopen08g007190 Sopen09g002110 Sopen06g005980 Sopen05g008060 Sopen07g033040 Sopen04g009830 Sopen05g001130 Sopen05g016370 Sopen02g014870 Sopen07g018770 Sopen10g018940 Sopen08g028700 Sopen10g031940 Sopen12g001030 Sopen11g011030
Sopen03g024530 Sopen09g005170 Sopen11g023480 Sopen12g029940 Sopen04g023900 Sopen10g015250 Sopen11g003870 Sopen02g008360 Sopen09g021900 Sopen04g001350 Sopen12g010360 Sopen11g008600 Sopen03g031940 Sopen12g011140 Sopen10g007530 Sopen08g028150 Sopen03g016340 Sopen07g024870 Sopen07g029270 Sopen00g014020 Sopen05g001370 Sopen11g025280 Sopen04g023760 Sopen03g030100 Sopen01g044100
Sopen00g003020 Sopen10g009690 Sopen10g032980 Sopen09g029070 Sopen00g005310 Sopen08g004810 Sopen10g021710 Sopen00g006590 Sopen10g007750 Sopen10g029730 Sopen12g008430 Sopen08g003700 Sopen01g028120 Sopen01g007270 Sopen10g003700 Sopen04g009350 Sopen06g006100 Sopen12g005040 Sopen09g005160 Sopen06g032380 Sopen01g027150 Sopen03g003190 Sopen04g017500 Sopen08g022490 Sopen07g002300
Sopen07g019000 Sopen04g002770 Sopen04g021550 Sopen08g023850 Sopen11g003050 Sopen06g033940 Sopen11g019340 Sopen06g009720 Sopen03g021080 Sopen01g003750 Sopen11g014440 Sopen12g023070 Sopen12g033320 Sopen10g003100 Sopen01g010430 Sopen10g030160 Sopen00g012120 Sopen04g001200 Sopen05g013120 Sopen09g017260 Sopen08g018440 Sopen03g025850 Sopen10g017860 Sopen12g005690 Sopen02g019570
Sopen04g002720 Sopen01g032340 Sopen04g036490 Sopen03g035680 Sopen12g029640 Sopen09g001340 Sopen11g004610 Sopen12g029790 Sopen11g007970 Sopen05g001160 Sopen09g004510 Sopen05g027760 Sopen03g031420 Sopen08g019650 Sopen04g024460 Sopen01g047850 Sopen03g039140 Sopen01g030720 Sopen04g008220 Sopen01g004140 Sopen07g033350 Sopen09g030000 Sopen09g026640 Sopen05g016050 Sopen02g010360
Sopen03g030320 Sopen05g010800 Sopen11g010260 Sopen04g003280 Sopen08g027950 Sopen08g021630 Sopen07g022400 Sopen09g030080 Sopen02g026370 Sopen01g029220 Sopen03g013040 Sopen10g016740 Sopen06g002200 Sopen01g005410 Sopen07g034520 Sopen09g007810 Sopen03g033130 Sopen04g023520 Sopen04g022160 Sopen11g030400 Sopen04g033320 Sopen07g007330 Sopen11g006030 Sopen07g006720 Sopen02g003130
Sopen10g028650 Sopen00g002650 Sopen11g011240 Sopen03g007240 Sopen08g004140 Sopen05g018760 Sopen05g018750 Sopen10g004880 Sopen01g033490 Sopen02g010590 Sopen07g009590 Sopen04g031240 Sopen01g008500 Sopen05g024590 Sopen01g001680 Sopen05g034390 Sopen01g027580 Sopen05g012620 Sopen11g010200 Sopen04g011060 Sopen07g002640 Sopen06g015410 Sopen07g002810 Sopen02g017040 Sopen03g006340
Sopen01g037340 Sopen07g024650 Sopen09g027680 Sopen02g036130 Sopen06g021390 Sopen04g001570 Sopen07g001550 Sopen08g019170 Sopen09g025930 Sopen08g030880 Sopen07g005240 Sopen12g020490 Sopen00g013930 Sopen07g003310 Sopen09g004570 Sopen07g001960 Sopen10g016800 Sopen05g024430 Sopen12g013230 Sopen02g031840 Sopen08g002680 Sopen01g025510 Sopen01g013270 Sopen06g035990 Sopen00g003210
Sopen10g003550 Sopen03g003180 Sopen02g009260 Sopen07g018080 Sopen05g006600 Sopen12g027090 Sopen08g005070 Sopen10g026290 Sopen08g003680 Sopen04g030240 Sopen06g030660 Sopen02g027130 Sopen09g003860 Sopen02g039110 Sopen10g007610 Sopen02g009820 Sopen08g018520 Sopen12g032610 Sopen03g024390 Sopen07g002860 Sopen04g032460 Sopen02g017340 Sopen07g017250 Sopen07g002080 Sopen09g024610
Sopen11g004150 Sopen07g032750 Sopen09g018330 Sopen10g034840 Sopen09g033070 Sopen07g030120 Sopen11g017170 Sopen01g002280 Sopen00g010600 Sopen06g021630 Sopen05g018530 Sopen04g020050 Sopen11g004660 Sopen09g019820 Sopen10g007280 Sopen11g029990 Sopen08g018590 Sopen12g007590 Sopen03g013900 Sopen12g017830 Sopen01g012040 Sopen01g039240 Sopen07g025770 Sopen04g013740 Sopen01g053440
Sopen08g018300 Sopen01g020080 Sopen08g013330 Sopen10g024860 Sopen09g022060 Sopen00g009660 Sopen10g016060 Sopen03g041590 Sopen12g025360 Sopen08g018020 Sopen01g001610 Sopen10g023250 Sopen10g033710 Sopen08g024120 Sopen03g007770 Sopen00g009720 Sopen04g007470 Sopen02g028530 Sopen01g004040 Sopen11g022590 Sopen01g039930 Sopen04g029150 Sopen08g027850 Sopen07g003760 Sopen09g029280
Sopen12g033260 Sopen01g026300 Sopen02g034650 Sopen11g013550 Sopen00g007930 Sopen07g026440 Sopen03g008390 Sopen01g008020 Sopen01g041730 Sopen03g012880 Sopen05g021240 Sopen03g007990 Sopen03g002810 Sopen09g028100 Sopen12g029450 Sopen02g002530 Sopen10g027480 Sopen12g022590 Sopen05g032700 Sopen02g029890 Sopen03g004400 Sopen04g016230 Sopen01g031660 Sopen10g018520 Sopen07g017830
Sopen11g006850 Sopen12g032070 Sopen02g010880 Sopen08g017660 Sopen06g030430 Sopen03g018130 Sopen07g032670 Sopen10g024590 Sopen04g002220 Sopen08g026890 Sopen02g030990 Sopen05g013930 Sopen12g013190 Sopen03g007420 Sopen09g034450 Sopen12g005860 Sopen12g024360 Sopen11g005940 Sopen11g023580 Sopen08g022300 Sopen05g033060 Sopen07g016630 Sopen11g006970 Sopen01g036610 Sopen09g023520
Sopen08g007450 Sopen09g015690 Sopen10g032540 Sopen03g016250 Sopen09g017280 Sopen10g026640 Sopen10g008550 Sopen10g030240 Sopen11g007490 Sopen12g013800 Sopen09g032950 Sopen03g038740 Sopen03g036780 Sopen01g028960 Sopen08g002410 Sopen02g018500 Sopen06g017040 Sopen11g021430 Sopen10g033250 Sopen04g004130 Sopen06g013800 Sopen11g008370 Sopen10g020940 Sopen08g016860 Sopen05g026790
Sopen06g011110 Sopen10g025310 Sopen08g009010 Sopen07g002420 Sopen04g032940 Sopen01g052350 Sopen06g015010 Sopen08g022500 Sopen00g002510 Sopen07g011500 Sopen02g012730 Sopen04g027830 Sopen06g034630 Sopen08g009370 Sopen09g002410 Sopen02g008580 Sopen12g017170 Sopen06g033000 Sopen12g018530 Sopen07g033170 Sopen04g024830 Sopen02g030960 Sopen10g005980 Sopen11g030620 Sopen11g030670
Sopen01g033000 Sopen02g025140 Sopen04g036120 Sopen05g032380 Sopen06g007960 Sopen03g036950 Sopen08g023270 Sopen02g014390 Sopen02g013770 Sopen02g002080 Sopen07g012050 Sopen04g025620 Sopen10g025740 Sopen12g029300 Sopen12g016190 Sopen12g008130 Sopen11g002950 Sopen12g019900 Sopen04g025140 Sopen01g002750 Sopen08g017640 Sopen10g005710 Sopen03g037160 Sopen04g008770 Sopen07g019990
Sopen12g027010 Sopen08g023220 Sopen11g012250 Sopen01g044870 Sopen05g001340 Sopen11g007300 Sopen01g034320 Sopen08g019880 Sopen07g029770 Sopen12g023200 Sopen01g031820 Sopen02g029130 Sopen09g026650 Sopen02g009410 Sopen03g007390 Sopen09g004810 Sopen11g015390 Sopen01g022710 Sopen09g013190 Sopen07g002660 Sopen06g017500 Sopen05g012080 Sopen09g003000 Sopen04g022780 Sopen06g033200
Sopen04g016350 Sopen07g026120 Sopen01g021680 Sopen01g002240 Sopen06g027270 Sopen04g034330 Sopen03g001500 Sopen01g016540 Sopen04g021790 Sopen09g003990 Sopen03g033610 Sopen05g034860 Sopen11g024060 Sopen01g023590 Sopen08g031380 Sopen08g030890 Sopen07g031630 Sopen10g015860 Sopen09g005940 Sopen11g003640 Sopen05g007290 Sopen08g027580 Sopen02g036230 Sopen12g010410 Sopen05g026460
Sopen11g018080 Sopen08g017170 Sopen07g032650 Sopen06g032630 Sopen01g022560 Sopen11g012090 Sopen05g024530 Sopen12g033270 Sopen04g017090 Sopen06g032700 Sopen08g026730 Sopen01g042440 Sopen01g001800 Sopen01g031270 Sopen07g020540 Sopen12g015000 Sopen02g034370 Sopen10g001390 Sopen03g023750 Sopen12g011170 Sopen09g025130 Sopen03g002740 Sopen04g029180 Sopen10g023510 Sopen09g007010
Sopen06g007190 Sopen06g022980 Sopen05g032030 Sopen09g016570 Sopen12g025070 Sopen06g011590 Sopen08g022360 Sopen03g020060 Sopen12g026670 Sopen07g031210 Sopen10g025920 Sopen07g003520 Sopen04g004770 Sopen03g003460 Sopen07g029200 Sopen06g029550 Sopen04g005020 Sopen08g025990 Sopen01g014720 Sopen01g051310 Sopen12g006730 Sopen05g003510 Sopen11g009460 Sopen12g033040 Sopen05g024550
Sopen06g024390 Sopen05g006270 Sopen10g004170 Sopen11g015770 Sopen09g025070 Sopen08g026270 Sopen12g030320 Sopen02g027340 Sopen03g020870 Sopen01g011900 Sopen08g004600 Sopen09g008400 Sopen05g003810 Sopen04g014750 Sopen07g003600 Sopen12g019780 Sopen01g022580 Sopen04g030690 Sopen10g027240 Sopen11g005970 Sopen11g024180 Sopen06g025100 Sopen07g006820 Sopen10g005680 Sopen03g031710
Sopen03g034770 Sopen03g037030 Sopen04g022540 Sopen01g041150 Sopen05g010600 Sopen01g013570 Sopen07g016750 Sopen04g002170 Sopen12g024690 Sopen01g021490 Sopen01g036570 Sopen01g016210 Sopen00g007090 Sopen08g028540 Sopen02g025400 Sopen02g035540 Sopen01g030480 Sopen01g005580 Sopen02g014370 Sopen04g018890 Sopen05g012800 Sopen01g015950 Sopen12g025650 Sopen04g029520 Sopen01g053230
Sopen10g026780 Sopen11g010170 Sopen10g029280 Sopen05g028810 Sopen00g014350 Sopen09g030890 Sopen06g007910 Sopen04g025890 Sopen08g003940 Sopen09g015910 Sopen09g025910 Sopen01g006390 Sopen05g026210 Sopen11g016530 Sopen01g053130 Sopen03g007880 Sopen05g007610 Sopen08g005190 Sopen11g008350 Sopen08g028220 Sopen07g019330 Sopen07g034410 Sopen00g009700 Sopen01g049370 Sopen09g010970

Regulon: Sopen11g025590 targets
